Organism: Aliishimia ponticola. Proteins placed by automatic annotation (unreviewed entries).

Sub-pathway: UDP-N-acetyl-alpha-D-glucosamine from N-acetyl-alpha-D-glucosamine 1-phosphate
Step 1 of 1: UDP-N-acetylglucosamine diphosphorylase (EC 2.7.7.23); glucosamine-1-phosphate N-acetyltransferase (EC 2.3.1.157). Genes: glmU (E4Z66_05105, A0A4S4NGZ1)
  N-acetyl-alpha-D-glucosamine 1-phosphate + UTP + H(+) = UDP-N-acetyl-alpha-D-glucosamine + diphosphate [RHEA:13509]
  alpha-D-glucosamine 1-phosphate + acetyl-CoA = N-acetyl-alpha-D-glucosamine 1-phosphate + CoA + H(+) [RHEA:13725]

Pathway: UDP-N-acetyl-alpha-D-glucosamine biosynthesis (nucleotide-sugar biosynthesis) in Aliishimia ponticola.
